Pathway: Folate transport and metabolism - Bacillus cabrialesii
KEGG pathway bcab04981
Organism: Bacillus cabrialesii (Prokaryotes > Bacteria > Bacilli > Bacillus)
Derived from the reference map by orthology, which does not show that the pathway is active here.
Class: Organismal Systems > Digestive system

[Genes]
EFK13_12660: 5-formyltetrahydrofolate cyclo-ligase [K01934; EC 6.3.3.2]
dfrA (EFK13_11035): dihydrofolate reductase DfrA [K00287; EC 1.5.1.3]
glyA (EFK13_18990): serine hydroxymethyltransferase [K00600; EC 2.1.2.1]
EFK13_09745: thymidylate synthase [K00560; EC 2.1.1.45]
EFK13_11040: thymidylate synthase [K00560; EC 2.1.1.45]
mmuM (EFK13_01585): homocysteine S-methyltransferase [K00547; EC 2.1.1.10]
